FMN biosynthesis in Cariama cristata

Class: Cofactor biosynthesis. Proteins placed by automatic annotation (unreviewed entries).

Sub-pathway: FMN from riboflavin (ATP route)
Step 1 of 1: riboflavin kinase (EC 2.7.1.26). Genes: N322_06123 (A0A091MX62)
  riboflavin + ATP = FMN + ADP + H(+) [RHEA:14357]

Not placed at a step:
Other members. Genes: N322_10228 (A0A091M2X2)
